EMBL GEMs Methylocystis bryophila S285: Membrane Lipid Metabolism
Organism: Methylocystis bryophila S285
51 reactions and 25 genes.
The model file names no subsystems; reactions are grouped by the subsystem or pathway that their identifiers have in BiGG, VMH, KEGG or MetaCyc, so a group may be only a fragment of its pathway.

1. Acetyl-CoA C-acyltransferase (decanoyl-CoA) (r) (ACACT5r), EC 2.3.1.9
   3-Oxododecanoyl-CoA + CoA -> Acetyl-CoA + Decanoyl-CoA (n-C10:0CoA)  (cytosol)
   Genes: WP_085772003.1

2. Acetyl-CoA C-acetyltransferase (ACACT1r), EC 2.3.1.9
   2 Acetyl-CoA <-> Acetoacetyl-CoA + CoA  (cytosol)
   Genes: WP_085770214.1 or WP_085772003.1

3. 3-hydroxyacyl-CoA dehydrogenase (acetoacetyl-CoA) (HACD1), EC 1.1.1.35
   Acetoacetyl-CoA + H+ + NADH <-> (S)-3-Hydroxybutanoyl-CoA + NAD+  (cytosol)
   Genes: WP_085773494.1

4. 3-hydroxyacyl-CoA dehydratase (3-hydroxybutanoyl-CoA) (ECOAH1), EC 4.2.1.55
   (S)-3-Hydroxybutanoyl-CoA <-> Crotonoyl-CoA + H2O  (cytosol)
   Genes: WP_085770155.1 or WP_085770649.1

5. Acyl-CoA dehydrogenase (butanoyl-CoA) (ACOAD1f), EC 1.3.99.3
   Butanoyl-CoA + FAD <-> Crotonoyl-CoA + FADH2  (cytosol)
   Genes: WP_085770232.1 or WP_085772002.1 or WP_085772527.1

6. 3-ketoacyl-CoA thiolase (KAT1), EC 2.3.1.9
   Acetoacetyl-CoA + CoA -> 2 Acetyl-CoA  (cytosol)
   Genes: WP_085772529.1

7. Acetyl-CoA C-acyltransferase (butanoyl-CoA) (r) (ACACT2r), EC 2.3.1.9
   Acetyl-CoA + Butanoyl-CoA <-> 3-Oxohexanoyl-CoA + CoA  (cytosol)
   Genes: WP_085770214.1 or WP_085772003.1

8. 3-hydroxyacyl-CoA dehydrogenase (3-oxohexanoyl-CoA) (HACD2), EC 1.1.1.35
   3-Oxohexanoyl-CoA + H+ + NADH <-> (S)-3-Hydroxyhexanoyl-CoA + NAD+  (cytosol)
   Genes: WP_085773494.1

9. 3-hydroxyacyl-CoA dehydratase (3-hydroxyhexanoyl-CoA) (ECOAH2), EC 4.2.1.74
   (S)-3-Hydroxyhexanoyl-CoA <-> H2O + Trans-Hex-2-enoyl-CoA  (cytosol)
   Genes: WP_085770155.1 or WP_085770649.1

10. Acyl-CoA dehydrogenase (hexanoyl-CoA) (ACOAD2f), EC 1.3.99.3
   FAD + Hexanoyl-CoA (n-C6:0CoA) <-> FADH2 + Trans-Hex-2-enoyl-CoA  (cytosol)
   Genes: WP_085770232.1 or WP_085772002.1 or WP_085772527.1

11. Acetyl-CoA C-acyltransferase (hexanoyl-CoA) (r) (ACACT3r), EC 2.3.1.9
   Acetyl-CoA + Hexanoyl-CoA (n-C6:0CoA) <-> 3-Oxooctanoyl-CoA + CoA  (cytosol)
   Genes: WP_085772003.1

12. 3-hydroxyacyl-CoA dehydrogenase (3-oxooctanoyl-CoA) (HACD3), EC 1.1.1.35
   3-Oxooctanoyl-CoA + H+ + NADH <-> (S)-3-Hydroxyoctanoyl-CoA + NAD+  (cytosol)
   Genes: WP_085773494.1

13. 3-hydroxyacyl-CoA dehydratase (3-hydroxyoctanoyl-CoA) (ECOAH3), EC 4.2.1.74
   (S)-3-Hydroxyoctanoyl-CoA <-> H2O + Trans-Oct-2-enoyl-CoA  (cytosol)
   Genes: WP_085770155.1 or WP_085770649.1

14. Acyl-CoA dehydrogenase (octanoyl-CoA) (ACOAD3f), EC 1.3.99.3
   FAD + Octanoyl-CoA (n-C8:0CoA) <-> FADH2 + Trans-Oct-2-enoyl-CoA  (cytosol)
   Genes: WP_085770232.1 or WP_085772002.1 or WP_085772527.1

15. Acetyl-CoA C-acyltransferase (octanoyl-CoA) (r) (ACACT4r), EC 2.3.1.9
   Acetyl-CoA + Octanoyl-CoA (n-C8:0CoA) <-> 3-Oxodecanoyl-CoA + CoA  (cytosol)
   Genes: WP_085772003.1

16. 3-hydroxyacyl-CoA dehydrogenase (3-oxodecanoyl-CoA) (HACD4), EC 1.1.1.35
   3-Oxodecanoyl-CoA + H+ + NADH <-> (S)-3-Hydroxydecanoyl-CoA + NAD+  (cytosol)
   Genes: WP_085773494.1

17. 3-hydroxyacyl-CoA dehydratase (3-hydroxydecanoyl-CoA) (ECOAH4), EC 4.2.1.74
   (S)-3-Hydroxydecanoyl-CoA <-> Trans-Dec-2-enoyl-CoA + H2O  (cytosol)
   Genes: WP_085770155.1 or WP_085770649.1

18. Acyl-CoA dehydrogenase (decanoyl-CoA) (ACOAD4f), EC 1.3.99.3
   Decanoyl-CoA (n-C10:0CoA) + FAD <-> Trans-Dec-2-enoyl-CoA + FADH2  (cytosol)
   Genes: WP_085770232.1 or WP_085772002.1 or WP_085772527.1

19. Acetyl-CoA C-acyltransferase (dodecanoyl-CoA) (r) (ACACT6r), EC 2.3.1.9
   Acetyl-CoA + Dodecanoyl-CoA (n-C12:0CoA) <-> 3-Oxotetradecanoyl-CoA + CoA  (cytosol)
   Genes: WP_085772003.1

20. 3-hydroxyacyl-CoA dehydrogenase (3-oxotetradecanoyl-CoA) (HACD6), EC 1.1.1.35
   3-Oxotetradecanoyl-CoA + H+ + NADH <-> (S)-3-Hydroxytetradecanoyl-CoA + NAD+  (cytosol)
   Genes: WP_085773494.1

21. 3-hydroxyacyl-CoA dehydratase (3-hydroxytetradecanoyl-CoA) (ECOAH6), EC 4.2.1.74
   (S)-3-Hydroxytetradecanoyl-CoA <-> H2O + Trans-Tetradec-2-enoyl-CoA  (cytosol)
   Genes: WP_085770155.1 or WP_085770649.1

22. Acyl-CoA dehydrogenase (tetradecanoyl-CoA) (ACOAD6f), EC 1.3.99.3
   FAD + Tetradecanoyl-CoA (n-C14:0CoA) <-> FADH2 + Trans-Tetradec-2-enoyl-CoA  (cytosol)
   Genes: WP_085770232.1 or WP_085772002.1 or WP_085772527.1

23. 3-cis-2-trans-enoyl-CoA isomerase (CTECOAI6), EC 5.3.3.8
   Tetradecenoyl-CoA (n-C14:1CoA) <-> Trans-Tetradec-2-enoyl-CoA  (cytosol)
   Genes: WP_085770155.1

24. Acetyl-CoA C-acyltransferase (tetradecanoyl-CoA) (r) (ACACT7r), EC 2.3.1.9
   Acetyl-CoA + Tetradecanoyl-CoA (n-C14:0CoA) <-> 3-Oxohexadecanoyl-CoA + CoA  (cytosol)
   Genes: WP_085772003.1

25. 3-hydroxyacyl-CoA dehydrogenase (3-oxohexadecanoyl-CoA) (HACD7), EC 1.1.1.35
   3-Oxohexadecanoyl-CoA + H+ + NADH <-> (S)-3-Hydroxyhexadecanoyl-CoA + NAD+  (cytosol)
   Genes: WP_085773494.1

26. 3-hydroxyacyl-CoA dehydratase (3-hydroxyhexadecanoyl-CoA) (ECOAH7), EC 4.2.1.74
   (S)-3-Hydroxyhexadecanoyl-CoA <-> H2O + Trans-Hexadec-2-enoyl-CoA  (cytosol)
   Genes: WP_085770155.1 or WP_085770649.1

27. Acyl-CoA dehydrogenase (hexadecanoyl-CoA) (ACOAD7f), EC 1.3.99.3
   FAD + Palmitoyl-CoA (n-C16:0CoA) <-> FADH2 + Trans-Hexadec-2-enoyl-CoA  (cytosol)
   Genes: WP_085770232.1 or WP_085772002.1 or WP_085772527.1

28. 3-cis-2-trans-enoyl-CoA isomerase (CTECOAI7), EC 5.3.3.8
   Hexadecenoyl-CoA (n-C16:1CoA) <-> Trans-Hexadec-2-enoyl-CoA  (cytosol)
   Genes: WP_085770155.1

29. Acetyl-CoA acyltransferase (hexadecanoyl-CoA), (r) (ACACT8r)
   3-Oxooctadecanoyl-CoA + CoA <-> Acetyl-CoA + Palmitoyl-CoA (n-C16:0CoA)  (cytosol)
   Genes: WP_085772003.1

30. Acetyl-CoA carboxylase (ACCOAC), EC 6.4.1.2
   Acetyl-CoA + ATP + Bicarbonate -> ADP + H+ + Malonyl-CoA + Phosphate  (cytosol)
   Genes: WP_085770455.1 and WP_085770456.1 and WP_085771647.1 and WP_085772489.1

31. Malonyl-CoA-ACP transacylase (MCOATA), EC 2.3.1.86
   Acyl carrier protein + Malonyl-CoA <-> CoA + Malonyl-[acyl-carrier protein]  (cytosol)
   Genes: WP_085771232.1

32. Fatty acid biosynthesis (n-C12:0) (C120SN)
   Acetoacetyl-ACP + 14 H+ + 4 Malonyl-[acyl-carrier protein] + 10 NADPH -> 4 Acyl carrier protein + 4 CO2 + Dodecanoyl-ACP (n-C12:0ACP) + 5 H2O + 10 NADP+  (cytosol)
   Genes: (WP_085770280.1 and WP_085770813.1 and WP_085771835.1 and WP_085771836.1) or (WP_085770280.1 and WP_085770813.1 and WP_085771835.1 and WP_085772262.1) or (WP_085770280.1 and WP_085770813.1 and WP_085771836.1 and WP_085773208.1) or (WP_085770280.1 and WP_085770813.1 and WP_085772262.1 and WP_085773208.1)

33. Acetyl-CoA ACP transacylase (ACOATA), EC 2.3.1.86
   Acyl carrier protein + Acetyl-CoA <-> Acetyl-ACP + CoA  (cytosol)
   Genes: WP_085771836.1 or WP_085772262.1 or WP_085772421.1 or WP_085773722.1 or (WP_085772263.1 and WP_085772421.1)

34. Beta-ketoacyl-ACP synthase (KAS14), EC 2.3.1.86
   Acetyl-ACP + H+ + Malonyl-[acyl-carrier protein] -> Acyl carrier protein + Acetoacetyl-ACP + CO2  (cytosol)
   Genes: WP_085771402.1 or WP_085771836.1 or WP_085772262.1 or WP_085773722.1

35. Fatty acid biosynthesis (n-C14:0) (C140SN)
   Acetoacetyl-ACP + 17 H+ + 5 Malonyl-[acyl-carrier protein] + 12 NADPH -> 5 Acyl carrier protein + 5 CO2 + 6 H2O + Myristoyl-ACP (n-C14:0ACP) + 12 NADP+  (cytosol)
   Genes: (WP_085770280.1 and WP_085770813.1 and WP_085771835.1 and WP_085771836.1) or (WP_085770280.1 and WP_085770813.1 and WP_085771835.1 and WP_085772262.1) or (WP_085770280.1 and WP_085770813.1 and WP_085771836.1 and WP_085773208.1) or (WP_085770280.1 and WP_085770813.1 and WP_085772262.1 and WP_085773208.1)

36. Fatty acid biosynthesis (n-C14:1) (C141SN)
   Acetoacetyl-ACP + 16 H+ + 5 Malonyl-[acyl-carrier protein] + 11 NADPH -> 5 Acyl carrier protein + 5 CO2 + 6 H2O + 11 NADP+ + Cis-tetradec-7-enoyl-[acyl-carrier protein] (n-C14:1)  (cytosol)
   Genes: WP_085770280.1 and WP_085770813.1 and WP_085771835.1 and WP_085771836.1 and WP_085773208.1

37. Fatty acid biosynthesis (n-C16:0) (C160SN)
   Acetoacetyl-ACP + 20 H+ + 6 Malonyl-[acyl-carrier protein] + 14 NADPH -> 6 Acyl carrier protein + 6 CO2 + 7 H2O + 14 NADP+ + Palmitoyl-ACP (n-C16:0ACP)  (cytosol)
   Genes: (WP_085770280.1 and WP_085770813.1 and WP_085771835.1 and WP_085771836.1) or (WP_085770280.1 and WP_085770813.1 and WP_085771835.1 and WP_085772262.1) or (WP_085770280.1 and WP_085770813.1 and WP_085771836.1 and WP_085773208.1) or (WP_085770280.1 and WP_085770813.1 and WP_085772262.1 and WP_085773208.1)

38. Fatty acid biosynthesis (n-C16:1) (C161SN)
   Acetoacetyl-ACP + 19 H+ + 6 Malonyl-[acyl-carrier protein] + 13 NADPH -> 6 Acyl carrier protein + 6 CO2 + 7 H2O + Cis-hexadec-9-enoyl-[acyl-carrier protein] (n-C16:1) + 13 NADP+  (cytosol)
   Genes: WP_085770280.1 and WP_085770813.1 and WP_085771835.1 and WP_085771836.1 and WP_085773208.1

39. Fatty acid biosynthesis (n-C18:1) (C181SN)
   Acetoacetyl-ACP + 22 H+ + 7 Malonyl-[acyl-carrier protein] + 15 NADPH -> 7 Acyl carrier protein + 7 CO2 + 8 H2O + 15 NADP+ + Cis-octadec-11-enoyl-[acyl-carrier protein] (n-C18:1)  (cytosol)
   Genes: WP_085770280.1 and WP_085770813.1 and WP_085771835.1 and WP_085771836.1 and WP_085772262.1 and WP_085773208.1

40. 3-hydroxy-myristoyl-ACP synthesis (KAS16)
   Dodecanoyl-ACP (n-C12:0ACP) + 2 H+ + Malonyl-[acyl-carrier protein] + NADPH -> (R)-3-Hydroxytetradecanoyl-[acyl-carrier protein] + Acyl carrier protein + CO2 + NADP+  (cytosol)
   Genes: (WP_085770280.1 and WP_085771836.1) or (WP_085770280.1 and WP_085772262.1)

41. Beta-ketoacyl-ACP synthase (2) (KAS15), EC 2.3.1.180
   Acetyl-CoA + H+ + Malonyl-[acyl-carrier protein] -> Acetoacetyl-ACP + CO2 + CoA  (cytosol)
   Genes: WP_085772262.1 or WP_085772421.1 or WP_085773722.1

42. Malonyl-ACP decarboxylase (MACPD), EC 4.1.1.87
   H+ + Malonyl-[acyl-carrier protein] -> Acetyl-ACP + CO2  (cytosol)
   Genes: WP_085771402.1 or WP_085771836.1 or WP_085772262.1 or WP_085773722.1

43. Acyl-CoA dehydrogenase (dodecanoyl-CoA) (ACOAD5f), EC 1.3.99.3
   Dodecanoyl-CoA (n-C12:0CoA) + FAD -> Trans-Dodec-2-enoyl-CoA + FADH2  (cytosol)
   Genes: WP_085770232.1 or WP_085772002.1 or WP_085772527.1

44. 3-hydroxyacyl-CoA dehydratase (3-hydroxydodecanoyl-CoA) (ECOAH5), EC 4.2.1.74
   (S)-3-Hydroxydodecanoyl-CoA <-> Trans-Dodec-2-enoyl-CoA + H2O  (cytosol)
   Genes: WP_085770155.1 or WP_085770649.1

45. Acyl-CoA dehydrogenase (octadecanoyl-CoA) (ACOAD8f)
   FAD + Stearoyl-CoA (n-C18:0CoA) <-> FADH2 + Trans-Octadec-2-enoyl-CoA  (cytosol)
   Genes: WP_085770232.1 or WP_085772002.1 or WP_085772527.1

46. 3-cis-2-trans-enoyl-CoA isomerase (CTECOAI8), EC 5.3.3.8
   Octadecenoyl-CoA (n-C18:1CoA) <-> Trans-Octadec-2-enoyl-CoA  (cytosol)
   Genes: WP_085770155.1

47. 3-hydroxyacyl-CoA dehydratase (3-hydroxyoctadecanoyl-CoA) (ECOAH8), EC 4.2.1.134
   (S)-3-Hydroxyoctadecanoyl-CoA <-> H2O + Trans-Octadec-2-enoyl-CoA  (cytosol)
   Genes: WP_085770155.1

48. 3-hydroxyacyl-CoA dehydrogenase (3-oxododecanoyl-CoA) (HACD5), EC 1.1.1.35
   3-Oxododecanoyl-CoA + H+ + NADH <-> (S)-3-Hydroxydodecanoyl-CoA + NAD+  (cytosol)
   Genes: WP_085773494.1

49. 3-hydroxyacyl-CoA dehydrogenase (3-oxooctadecanoyl-CoA), peroxisomal (HACD8), EC 1.1.1.35
   3-Oxooctadecanoyl-CoA + H+ + NADH <-> (S)-3-Hydroxyoctadecanoyl-CoA + NAD+  (cytosol)
   Genes: WP_085773494.1

50. CDP-Diacylglycerol pyrophostatase (Ecoli) (CDAPPA_EC)
   H2O + 0.02 CDPdiacylglycerol (E coli) -> CMP + 2 H+ + 0.02 Phosphatidate (E.coli)  (cytosol)

51. CDP-Diacylglycerol synthetase (Ecoli) (DASYN_EC)
   CTP + H+ + 0.02 Phosphatidate (E.coli) <-> Diphosphate + 0.02 CDPdiacylglycerol (E coli)  (cytosol)
   Genes: WP_085773204.1

Genes: WP_085770214.1, WP_085772003.1, WP_085770455.1, WP_085770456.1, WP_085771647.1, WP_085772489.1, WP_085770232.1, WP_085772002.1, WP_085772527.1, WP_085771836.1, WP_085772262.1, WP_085772421.1, WP_085773722.1, WP_085772263.1, WP_085770280.1, WP_085770813.1, WP_085771835.1, WP_085773208.1, WP_085770155.1, WP_085773204.1, WP_085770649.1, WP_085773494.1, WP_085771402.1, WP_085772529.1, WP_085771232.1